MapMan bin: Protein biosynthesis > organelle machinery > plastidial ribosome > plastidial ribosome-associated proteins > ribosome biogenesis factor (RsgA)
Species: Setaria viridis
Database: MapMan bin assignment (PLAZA 5.0)
Identifier: 17.7.2.3.4
Parent bin: Protein biosynthesis > organelle machinery > plastidial ribosome > plastidial ribosome-associated proteins

Genes assigned to this bin (2):
- LOC117864006 (small ribosomal subunit biogenesis GTPase RsgA 1, mitochondrial)
- Sevir.7G076066
